Protoheme biosynthesis in Meleagris gallopavo

Class: Porphyrin-containing compound metabolism. Proteins placed by automatic annotation (unreviewed entries).

Sub-pathway: protoheme from protoporphyrin-IX
Step 1 of 1: protoporphyrin ferrochelatase (EC 4.98.1.1). Genes: FECH (A0A803XUP7)
  heme b + 2 H(+) = protoporphyrin IX + Fe(2+) [RHEA:22584]
